LPS lipid A biosynthesis in Mycobacterium dioxanotrophicus

Class: Bacterial outer membrane biogenesis. Proteins placed by automatic annotation (unreviewed entries).

Member: glucosamine-1-phosphate N-acetyltransferase (EC 2.3.1.157); UDP-N-acetylglucosamine diphosphorylase (EC 2.7.7.23). Genes: glmU (BTO20_07630, A0A1Y0C021)
  alpha-D-glucosamine 1-phosphate + acetyl-CoA = N-acetyl-alpha-D-glucosamine 1-phosphate + CoA + H(+) [RHEA:13725]
  N-acetyl-alpha-D-glucosamine 1-phosphate + UTP + H(+) = UDP-N-acetyl-alpha-D-glucosamine + diphosphate [RHEA:13509]
